O-Antigen repeat unit biosynthesis - Nocardia seriolae
KEGG pathway nsr00542
Organism: Nocardia seriolae (Prokaryotes > Bacteria > Actinomycetota > Nocardia)
Projected from a reference pathway through KEGG orthologs, so not all of it need apply to this organism.
Class: Metabolism > Glycan biosynthesis and metabolism

## Genes
- wecA (NS506_07204): UDP-N-acetylglucosamine--undecaprenyl-phosphateN-acetylglucosaminephosphotransferase [K02851; EC 2.7.8.33, 2.7.8.35]
